# Pinene, camphor and geraniol degradation - Shewanella polaris
KEGG pathway spol00907
Organism: Shewanella polaris (Prokaryotes > Bacteria > other Gammaproteobacteria > Shewanella)
The steps and any description are KEGG's general ones. This genome's genes are matched to them by orthology.
Class: Metabolism > Metabolism of terpenoids and polyketides

[Reactions]
* 3-Hydroxy-3-(4-methylpent-3-en-1-yl)glutaryl-CoA => 7-Methyl-3-oxo-6-octenoyl-CoA. 3-Hydroxy-3-(4-methylpent-3-en-1-yl)glutaryl-CoA <=> 7-Methyl-3-oxo-6-octenoyl-CoA + Acetate (R08090, EC 4.1.3.4). Catalysed by hydroxymethylglutaryl-CoA lyase: FH971_06105.
* 7-Methyl-3-oxo-6-octenoyl-CoA => 5-Methylhex-4-enoyl-CoA. 7-Methyl-3-oxo-6-octenoyl-CoA + CoA <=> 5-Methylhex-4-enoyl-CoA + Acetyl-CoA (R08091, EC 2.3.1.16). Catalysed by acetyl-CoA acyltransferase: fadA (FH971_00060), fadI (FH971_06475).
* (2E)-5-Methylhexa-2,4-dienoyl-CoA => 3-Hydroxy-5-methylhex-4-enoyl-CoA. (2E)-5-Methylhexa-2,4-dienoyl-CoA + H2O <=> 3-Hydroxy-5-methylhex-4-enoyl-CoA (R08093, EC 4.2.1.17). Catalysed by 3-hydroxyacyl-CoA dehydrogenase / enoyl-CoA hydratase / 3-hydroxybutyryl-CoA epimerase: fadJ (FH971_06480); 3-hydroxyacyl-CoA dehydrogenase / enoyl-CoA hydratase / 3-hydroxybutyryl-CoA epimerase / enoyl-CoA isomerase: fadB (FH971_00065).
* 3-Hydroxy-5-methylhex-4-enoyl-CoA => 5-Methyl-3-oxo-4-hexenoyl-CoA. 3-Hydroxy-5-methylhex-4-enoyl-CoA + NAD+ <=> 5-Methyl-3-oxo-4-hexenoyl-CoA + NADH + H+ (R08094, EC 1.1.1.35). Catalysed by 3-hydroxyacyl-CoA dehydrogenase / enoyl-CoA hydratase / 3-hydroxybutyryl-CoA epimerase: fadJ; 3-hydroxyacyl-CoA dehydrogenase / enoyl-CoA hydratase / 3-hydroxybutyryl-CoA epimerase / enoyl-CoA isomerase: fadB.
* 5-Methyl-3-oxo-4-hexenoyl-CoA => 3-Methylcrotonyl-CoA. 5-Methyl-3-oxo-4-hexenoyl-CoA + CoA <=> 3-Methylcrotonyl-CoA + Acetyl-CoA (R08095, EC 2.3.1.16). Catalysed by acetyl-CoA acyltransferase: fadA, fadI.
* cis-2-Methyl-5-isopropylhexa-2,5-dienoyl-CoA => 3-Hydroxy-2,6-dimethyl-5-methylene-heptanoyl-CoA. cis-2-Methyl-5-isopropylhexa-2,5-dienoyl-CoA + H2O <=> 3-Hydroxy-2,6-dimethyl-5-methylene-heptanoyl-CoA (R06411, EC 4.2.1.17). Catalysed by 3-hydroxyacyl-CoA dehydrogenase / enoyl-CoA hydratase / 3-hydroxybutyryl-CoA epimerase: fadJ; 3-hydroxyacyl-CoA dehydrogenase / enoyl-CoA hydratase / 3-hydroxybutyryl-CoA epimerase / enoyl-CoA isomerase: fadB.
* trans-2-Methyl-5-isopropylhexa-2,5-dienoyl-CoA => 3-Hydroxy-2,6-dimethyl-5-methylene-heptanoyl-CoA. trans-2-Methyl-5-isopropylhexa-2,5-dienoyl-CoA + H2O <=> 3-Hydroxy-2,6-dimethyl-5-methylene-heptanoyl-CoA (R06412, EC 4.2.1.17). Catalysed by 3-hydroxyacyl-CoA dehydrogenase / enoyl-CoA hydratase / 3-hydroxybutyryl-CoA epimerase: fadJ; 3-hydroxyacyl-CoA dehydrogenase / enoyl-CoA hydratase / 3-hydroxybutyryl-CoA epimerase / enoyl-CoA isomerase: fadB.
